NAD biosynthesis in Tellurirhabdus rosea U15T

Genome GCF_026278345.1 (Bacteroidota); 8 of 9 orthologous groups present.

- NadB, Aspartate oxidase (COG0029; EC 1.4.3.16): ORG26_RS09030 (WP_266368585.1, 530 aa)
- NadA, Quinolinate synthase (COG0379; EC 2.5.1.72): ORG26_RS09015 (WP_266368580.1, 334 aa)
- NadC, Nicotinate-nucleotide pyrophosphorylase (COG0157; EC 2.4.2.19): ORG26_RS09010 (WP_266368578.1, 279 aa)
- PncB, Nicotinate phosphoribosyltransferase (COG1488; EC 6.3.4.21): ORG26_RS18185 (WP_266364283.1, 486 aa)
- NadD, Nicotinate mononucleotide adenylyltransferase (COG1057; EC 2.7.7.18): ORG26_RS12295 (WP_266362138.1, 190 aa)
- NadE, NAD+ synthase (COG0171; EC 6.3.1.5): ORG26_RS18180 (WP_266364281.1, 674 aa)
- PncC, Nicotinamide mononucleotide deamidase (COG1546; EC 3.5.1.42): ORG26_RS23025 (WP_266366002.1, 415 aa)
- NadR3, Ribosylnicotinamide kinase (COG3172; EC 2.7.1.22): ORG26_RS20270 (WP_266365055.1, 171 aa)
Not found in this genome: NadR (COG1056)
